Galactose metabolism in Prevotella sp C561
Subsystem of AGORA2 Prevotella sp C561, a genome-scale metabolic model of Prevotella sp C561, version 2.01. It holds 4 reactions and 7 genes.
Reactions are grouped by the subsystem they have in other AGORA2 strains.

- D-Glucose 1-phosphate + H+ + UTP <-> Diphosphate + UDPglucose in the cytoplasm. UTP-Glucose-1-Phosphate Uridylyltransferase (EC 2.7.7.9), no gene assigned.
- UDPglucose <-> UDP-D-galactose(2-) in the cytoplasm. UDPglucose 4-Epimerase (EC 5.1.3.2), encoded by HMPREF0666_RS07955 or HMPREF0666_RS02545.
- H2O + Lactose -> D-Galactose + D-glucose in the cytoplasm. b-galactosidase (EC 3.2.1.23), encoded by HMPREF0666_RS13345 or HMPREF0666_RS14280 or HMPREF0666_RS06145 or HMPREF0666_RS00225.
- ATP + D-Galactose -> ADP + D-galactopyranose 1-phosphate + H+ in the cytoplasm. Galactokinase (EC 2.7.1.6), encoded by HMPREF0666_RS01095.

Genes: HMPREF0666_RS01095, HMPREF0666_RS13345, HMPREF0666_RS14280, HMPREF0666_RS06145, HMPREF0666_RS00225, HMPREF0666_RS07955, HMPREF0666_RS02545